One subsystem of Roseitalea-porphyridii (paromita98/RECONSTRUCTION-OF-GENOME-SCALE-METABOLIC-MODEL), a genome-scale metabolic model of Roseitalea porphyridii: 23 reactions and 16 genes.

1. 2,5-dioxopentanoate:NADP+ 5-oxidoreductase, EC 1.2.1.3, 1.1.1.70
   H2O + NADP + 2,5-Dioxopentanoate ⇌ 2 H+ + 2-Oxoglutarate + NADPH  (cytosol)
   Genes: NZ_CP036532_1_1265319_1264015 or NZ_CP036532_1_2038252_2039673 or NZ_CP036532_1_2249264_2247795 or NZ_CP036532_1_2904994_2906442 or NZ_CP036532_1_3110084_3108684 or NZ_CP036532_1_3247791_3246301 or NZ_CP036532_1_3283739_3282312 or NZ_CP036532_1_577726_579150 or NZ_CP036532_1_674118_675515 or NZ_CP036532_1_830655_829297

2. Acetaldehyde:NAD+ oxidoreductase, EC 1.2.1.3, 1.1.1.70
   H2O + NAD + Acetaldehyde → 2 H+ + NADH + Acetate  (cytosol)
   Genes: NZ_CP036532_1_1265328_1263973 or NZ_CP036532_1_2038273_2039709 or NZ_CP036532_1_2249264_2247795 or NZ_CP036532_1_2904994_2906442 or NZ_CP036532_1_3110084_3108684 or NZ_CP036532_1_3247791_3246301 or NZ_CP036532_1_3283718_3282306 or NZ_CP036532_1_577735_579153 or NZ_CP036532_1_674118_675515

3. 3-aminopropanal:NAD+ oxidoreductase, EC 1.2.1.3, 1.1.1.70
   2 H+ + NADH + beta-Alanine ⇌ H2O + NAD + 3-Aminopropanal  (cytosol)
   Genes: NZ_CP036532_1_1265328_1263973 or NZ_CP036532_1_2038273_2039709 or NZ_CP036532_1_2249264_2247795 or NZ_CP036532_1_2904994_2906442 or NZ_CP036532_1_3110084_3108684 or NZ_CP036532_1_3247791_3246301 or NZ_CP036532_1_3283718_3282306 or NZ_CP036532_1_577735_579153 or NZ_CP036532_1_674118_675515

4. D-Glyceraldehyde:NAD+ oxidoreductase, EC 1.2.1.3, 1.1.1.70
   H2O + NAD + D-Glyceraldehyde → 2 H+ + NADH + Glycerate  (cytosol)
   Genes: NZ_CP036532_1_1265319_1264015 or NZ_CP036532_1_2038252_2039673 or NZ_CP036532_1_2249264_2247795 or NZ_CP036532_1_2904994_2906442 or NZ_CP036532_1_3110084_3108684 or NZ_CP036532_1_3247791_3246301 or NZ_CP036532_1_3283739_3282312 or NZ_CP036532_1_577735_579153 or NZ_CP036532_1_674118_675515

5. 4-Aminobutyraldehyde:NAD+ oxidoreductase, EC 1.2.1.3, 1.1.1.70
   H2O + NADP + 4-Aminobutanal → 2 H+ + NADPH + GABA  (cytosol)
   Genes: NZ_CP036532_1_1265319_1264015 or NZ_CP036532_1_2038252_2039673 or NZ_CP036532_1_2249264_2247795 or NZ_CP036532_1_2904994_2906442 or NZ_CP036532_1_3110084_3108684 or NZ_CP036532_1_3247791_3246301 or NZ_CP036532_1_3283739_3282312 or NZ_CP036532_1_577735_579153 or NZ_CP036532_1_674118_675515

6. 4-aminobutanal:NAD+ 1-oxidoreductase, EC 1.2.1.3, 1.1.1.70
   H2O + NAD + 4-Aminobutanal → 2 H+ + NADH + GABA  (cytosol)
   Genes: NZ_CP036532_1_1265319_1264015 or NZ_CP036532_1_2038252_2039673 or NZ_CP036532_1_2249264_2247795 or NZ_CP036532_1_2904994_2906442 or NZ_CP036532_1_3110084_3108684 or NZ_CP036532_1_3247791_3246301 or NZ_CP036532_1_3283739_3282312 or NZ_CP036532_1_577735_579153 or NZ_CP036532_1_674118_675515

7. Indole-3-acetaldehyde:NAD+ oxidoreductase, EC 1.2.1.3, 1.1.1.70
   H2O + NAD + Indoleacetaldehyde ⇌ 2 H+ + NADH + Indoleacetate  (cytosol)
   Genes: NZ_CP036532_1_1265319_1264015 or NZ_CP036532_1_2038252_2039673 or NZ_CP036532_1_2249264_2247795 or NZ_CP036532_1_2904994_2906442 or NZ_CP036532_1_3110084_3108684 or NZ_CP036532_1_3247791_3246301 or NZ_CP036532_1_3283739_3282312 or NZ_CP036532_1_577735_579153 or NZ_CP036532_1_674118_675515

8. 2-Propyn-1-al:NAD+ oxidoreductase, EC 1.2.1.3, 1.1.1.70
   H2O + NAD + 2-Propyn-1-al ⇌ 2 H+ + NADH + Propynoate  (cytosol)
   Genes: NZ_CP036532_1_1265319_1264015 or NZ_CP036532_1_2038252_2039673 or NZ_CP036532_1_2249264_2247795 or NZ_CP036532_1_2904994_2906442 or NZ_CP036532_1_3110084_3108684 or NZ_CP036532_1_3247791_3246301 or NZ_CP036532_1_3283739_3282312 or NZ_CP036532_1_577735_579153 or NZ_CP036532_1_674118_675515

9. D-Glucuronolactone:NAD+ oxidoreductase, EC 1.2.1.3, 1.1.1.70
   2 H2O + NAD + Glucurone → 3 H+ + NADH + D-Glucarate  (cytosol)
   Genes: NZ_CP036532_1_1265319_1264015 or NZ_CP036532_1_2038252_2039673 or NZ_CP036532_1_2249264_2247795 or NZ_CP036532_1_2904994_2906442 or NZ_CP036532_1_3110084_3108684 or NZ_CP036532_1_3247791_3246301 or NZ_CP036532_1_3283739_3282312 or NZ_CP036532_1_577735_579153 or NZ_CP036532_1_674118_675515

10. 4-Trimethylammoniobutanal:NAD+ 1-oxidoreductase, EC 1.2.1.47
   H2O + NAD + 4-Trimethylammoniobutanal ⇌ 2 H+ + NADH + gamma-butyrobetaine  (cytosol)
   Genes: NZ_CP036532_1_1265301_1263973 or NZ_CP036532_1_2038252_2039673 or NZ_CP036532_1_2249264_2247795 or NZ_CP036532_1_2904994_2906442 or NZ_CP036532_1_3110084_3108684 or NZ_CP036532_1_3247791_3246301 or NZ_CP036532_1_3283718_3282306 or NZ_CP036532_1_577735_579153 or NZ_CP036532_1_674118_675515 or NZ_CP036532_1_830646_829276

11. 3,4-Dihydroxyphenylacetaldehyde:NAD+ oxidoreductase, EC 1.2.1.3, 1.1.1.70
   H2O + NAD + Protocatechuatealdehyde ⇌ 2 H+ + NADH + Homoprotocatechuate  (cytosol)
   Genes: NZ_CP036532_1_1265328_1263973 or NZ_CP036532_1_2038273_2039709 or NZ_CP036532_1_2249264_2247795 or NZ_CP036532_1_2904994_2906442 or NZ_CP036532_1_3110084_3108684 or NZ_CP036532_1_3247791_3246301 or NZ_CP036532_1_3283739_3282312 or NZ_CP036532_1_577726_579150 or NZ_CP036532_1_674118_675515

12. (S)-Methylmalonate semialdehyde:NAD+ oxidoreductase, EC 1.2.1.3, 1.1.1.70
   H2O + NAD + 3-Oxo-2-methylpropanoate ⇌ 2 H+ + NADH + Methylmalonate  (cytosol)
   Genes: NZ_CP036532_1_1265319_1264015 or NZ_CP036532_1_2038252_2039673 or NZ_CP036532_1_2249264_2247795 or NZ_CP036532_1_2904994_2906442 or NZ_CP036532_1_3110084_3108684 or NZ_CP036532_1_3247791_3246301 or NZ_CP036532_1_3283739_3282312 or NZ_CP036532_1_577735_579153 or NZ_CP036532_1_674118_675515

13. Imidazole acetaldehyde:NAD+ oxidoreductase, EC 1.2.1.3, 1.1.1.70
   H2O + NAD + Imidazole acetaldehyde ⇌ 2 H+ + NADH + 4-Imidazoleacetate  (cytosol)
   Genes: NZ_CP036532_1_1265319_1264015 or NZ_CP036532_1_2038252_2039673 or NZ_CP036532_1_2249264_2247795 or NZ_CP036532_1_2904994_2906442 or NZ_CP036532_1_3110084_3108684 or NZ_CP036532_1_3247791_3246301 or NZ_CP036532_1_3283739_3282312 or NZ_CP036532_1_577735_579153 or NZ_CP036532_1_674118_675515

14. 3alpha,7alpha-Dihydroxy-5beta-cholestan-26-al:NAD+ oxidoreductase, EC 1.2.1.3, 1.1.1.70
   H2O + NAD + 3alpha,7alpha-Dihydroxy-5beta-cholestan-26-al ⇌ 2 H+ + NADH + 3alpha,7alpha-Dihydroxy-5beta-cholestanate  (cytosol)
   Genes: NZ_CP036532_1_1265319_1264015 or NZ_CP036532_1_2038252_2039673 or NZ_CP036532_1_2249264_2247795 or NZ_CP036532_1_2904994_2906442 or NZ_CP036532_1_3110084_3108684 or NZ_CP036532_1_3247791_3246301 or NZ_CP036532_1_3283739_3282312 or NZ_CP036532_1_577735_579153 or NZ_CP036532_1_674118_675515

15. 3,4-Dihydroxymandelaldehyde:NAD+ oxidoreductase, EC 1.2.1.3, 1.1.1.70
   H2O + NAD + 3,4-Dihydroxymandelaldehyde ⇌ 2 H+ + NADH + Dihydroxymandelic acid  (cytosol)
   Genes: NZ_CP036532_1_1265328_1263973 or NZ_CP036532_1_2038273_2039709 or NZ_CP036532_1_2249264_2247795 or NZ_CP036532_1_2904994_2906442 or NZ_CP036532_1_3110084_3108684 or NZ_CP036532_1_3247791_3246301 or NZ_CP036532_1_3283718_3282306 or NZ_CP036532_1_577735_579153 or NZ_CP036532_1_674118_675515

16. 3-Methoxy-4-hydroxyphenylglycolaldehyde:NAD+ oxidoreductase, EC 1.2.1.3, 1.1.1.70
   H2O + NAD + 3-Methoxy-4-hydroxyphenylglycolaldehyde ⇌ 2 H+ + NADH + Vanillylmandelic acid  (cytosol)
   Genes: NZ_CP036532_1_1265328_1263973 or NZ_CP036532_1_2038273_2039709 or NZ_CP036532_1_2249264_2247795 or NZ_CP036532_1_2904994_2906442 or NZ_CP036532_1_3110084_3108684 or NZ_CP036532_1_3247791_3246301 or NZ_CP036532_1_3283718_3282306 or NZ_CP036532_1_577735_579153 or NZ_CP036532_1_674118_675515

17. 5-Hydroxyindoleacetaldehyde:NAD+ oxidoreductase, EC 1.2.1.3, 1.1.1.70
   H2O + NAD + 5-Hydroxyindoleacetaldehyde ⇌ 2 H+ + NADH + 5-Hydroxyindoleacetate  (cytosol)
   Genes: NZ_CP036532_1_1265319_1264015 or NZ_CP036532_1_2038252_2039673 or NZ_CP036532_1_2249264_2247795 or NZ_CP036532_1_2904994_2906442 or NZ_CP036532_1_3110084_3108684 or NZ_CP036532_1_3247791_3246301 or NZ_CP036532_1_3283739_3282312 or NZ_CP036532_1_577735_579153 or NZ_CP036532_1_674118_675515

18. N4-Acetylaminobutanal:NAD+ oxidoreductase, EC 1.2.1.3, 1.1.1.70
   H2O + NAD + N4-Acetylaminobutanal ⇌ 2 H+ + NADH + 4-Acetamidobutanoate  (cytosol)
   Genes: NZ_CP036532_1_1265319_1264015 or NZ_CP036532_1_2038252_2039673 or NZ_CP036532_1_2249264_2247795 or NZ_CP036532_1_2904994_2906442 or NZ_CP036532_1_3110084_3108684 or NZ_CP036532_1_3247791_3246301 or NZ_CP036532_1_3283739_3282312 or NZ_CP036532_1_577735_579153 or NZ_CP036532_1_674118_675515

19. Chloroacetaldehyde:NAD+ oxidoreductase, EC 1.2.1.3, 1.1.1.70
   H2O + NAD + 2-Chloroethanal ⇌ 2 H+ + NADH + Chloroacetic acid  (cytosol)
   Genes: NZ_CP036532_1_1265319_1264015 or NZ_CP036532_1_2038252_2039673 or NZ_CP036532_1_2249264_2247795 or NZ_CP036532_1_2904994_2906442 or NZ_CP036532_1_3110084_3108684 or NZ_CP036532_1_3247791_3246301 or NZ_CP036532_1_3283739_3282312 or NZ_CP036532_1_577735_579153 or NZ_CP036532_1_674118_675515

20. Aldehyde:NAD+ oxidoreductase, EC 1.2.1.3, 1.1.1.70
   H2O + NAD + Perillaldehyde ⇌ 2 H+ + NADH + Perillic acid  (cytosol)
   Genes: NZ_CP036532_1_1265319_1264015 or NZ_CP036532_1_2038252_2039673 or NZ_CP036532_1_2249264_2247795 or NZ_CP036532_1_2904994_2906442 or NZ_CP036532_1_3110084_3108684 or NZ_CP036532_1_3247791_3246301 or NZ_CP036532_1_3283739_3282312 or NZ_CP036532_1_577735_579153 or NZ_CP036532_1_674118_675515

21. 1-octanal dehydrogenase (NAD+), EC 1.2.1.3, 1.1.1.70
   H2O + NAD + octanal ⇌ 2 H+ + NADH + octanoate  (cytosol)
   Genes: NZ_CP036532_1_1265319_1264015 or NZ_CP036532_1_2038252_2039673 or NZ_CP036532_1_2249264_2247795 or NZ_CP036532_1_2904994_2906442 or NZ_CP036532_1_3110084_3108684 or NZ_CP036532_1_3247791_3246301 or NZ_CP036532_1_3283739_3282312 or NZ_CP036532_1_577735_579153 or NZ_CP036532_1_674118_675515

22. fatty aldehyde dehydrogenase, EC 1.2.1.3, 1.1.1.70
   H2O + NAD + 1-Octanal ⇌ 2 H+ + NADH + octanoate  (cytosol)
   Genes: NZ_CP036532_1_1265319_1264015 or NZ_CP036532_1_2038252_2039673 or NZ_CP036532_1_2249264_2247795 or NZ_CP036532_1_2904994_2906442 or NZ_CP036532_1_3110084_3108684 or NZ_CP036532_1_3247791_3246301 or NZ_CP036532_1_3283739_3282312 or NZ_CP036532_1_577735_579153 or NZ_CP036532_1_674118_675515

23. 3-Butyn-1-al:NAD+ oxidoreductase, EC 1.2.1.3, 1.1.1.70
   H2O + NAD + 3-Butyn-1-al ⇌ 2 H+ + NADH + 3-Butynoate  (cytosol)
   Genes: NZ_CP036532_1_1265319_1264015 or NZ_CP036532_1_2038252_2039673 or NZ_CP036532_1_2249264_2247795 or NZ_CP036532_1_2904994_2906442 or NZ_CP036532_1_3110084_3108684 or NZ_CP036532_1_3247791_3246301 or NZ_CP036532_1_3283739_3282312 or NZ_CP036532_1_577735_579153 or NZ_CP036532_1_674118_675515

Genes: NZ_CP036532_1_1265319_1264015, NZ_CP036532_1_2038252_2039673, NZ_CP036532_1_2249264_2247795, NZ_CP036532_1_2904994_2906442, NZ_CP036532_1_3110084_3108684, NZ_CP036532_1_3247791_3246301, NZ_CP036532_1_3283739_3282312, NZ_CP036532_1_577726_579150, NZ_CP036532_1_674118_675515, NZ_CP036532_1_830655_829297, NZ_CP036532_1_1265328_1263973, NZ_CP036532_1_2038273_2039709, NZ_CP036532_1_3283718_3282306, NZ_CP036532_1_577735_579153, NZ_CP036532_1_1265301_1263973, NZ_CP036532_1_830646_829276

Subsystem: alkane oxidation